Clusters of the STRING functional association network
Organism: Trichodesmium erythraeum
Each line gives the genes, then the name.

Tery_2219 (Conserved hypothetical protein); Tery_2317 (KEGG: ava:Ava_4162 hypothetical protein); Tery_3208 (Conserved hypothetical protein); Tery_3403 (KEGG: ava:Ava_1851 hypothetical protein); Tery_4219 (KEGG: ava:Ava_3525 heterocyst differentiation protein) -> Mixed, incl. Metal dependent phosphohydrolases with conserved HD motif., and Tetratricopeptide repeat
Tery_0492 (KEGG: bfs:BF1471 hypothetical protein); Tery_0709 (Conserved hypothetical protein); Tery_3770 (KEGG: ava:Ava_1840 hypothetical protein); Tery_3771 (PFAM: WD-40 repeat); Tery_4958 (PFAM: TPR repeat); Tery_4959 (PFAM: TPR repeat) -> Mixed, incl. Tetratricopeptide repeat, and Quinoprotein alcohol dehydrogenase-like superfamily
Tery_0345 (KEGG: ava:Ava_3131 hypothetical protein); Tery_0595 (KEGG: ava:Ava_0514 hypothetical protein); Tery_0785 (KEGG: tel:tll1441 hypothetical protein); Tery_0870 (PFAM: glycosyl transferase, family 39); Tery_1507 (KEGG: ava:Ava_0551 hypothetical protein); Tery_1574 (PFAM: ribulose bisphosphate carboxylase, small chain AAA ATPase, centr); Tery_1839 (KEGG: ava:Ava_4619 hypothetical protein); Tery_2279 (KEGG: ava:Ava_2534 hypothetical protein); Tery_2280 (Conserved hypothetical protein); Tery_3357 (KEGG: ana:alr2117 unknown protein); Tery_3464 (KEGG: ana:all4497 hypothetical protein); Tery_3546 (KEGG: ava:Ava_5041 hypothetical protein); Tery_4492 (Delta(12)-fatty acid dehydrogenase) -> Mixed, incl. Protein of unknown function DUF3352, and Tetratricopeptide repeat
Tery_0595 (KEGG: ava:Ava_0514 hypothetical protein); Tery_0785 (KEGG: tel:tll1441 hypothetical protein); Tery_1574 (PFAM: ribulose bisphosphate carboxylase, small chain AAA ATPase, centr); Tery_1839 (KEGG: ava:Ava_4619 hypothetical protein); Tery_3546 (KEGG: ava:Ava_5041 hypothetical protein) -> Mixed, incl. Tetratricopeptide repeat, and Protein of unknown function DUF3352
Tery_0345 (KEGG: ava:Ava_3131 hypothetical protein); Tery_0870 (PFAM: glycosyl transferase, family 39); Tery_1507 (KEGG: ava:Ava_0551 hypothetical protein); Tery_3357 (KEGG: ana:alr2117 unknown protein); Tery_3464 (KEGG: ana:all4497 hypothetical protein); Tery_4492 (Delta(12)-fatty acid dehydrogenase) -> Mixed, incl. Mannosyltransferase activity, and Protein of unknown function DUF3318
Tery_2104 (KEGG: ava:Ava_2360 hypothetical protein); Tery_2654 (KEGG: ava:Ava_4990 hypothetical protein); Tery_2655 (KEGG: hch:HCH_00993 hypothetical protein); Tery_3259 (KEGG: ava:Ava_B0008 hypothetical protein); Tery_3260 (PFAM: TPR repeat Tetratricopeptide TPR_2); Tery_3324 (Conserved hypothetical protein) -> Mixed, incl. Tetratricopeptide-like helical domain superfamily
Tery_0337 (KEGG: ava:Ava_A0007 hypothetical protein); Tery_0407 (PFAM: nuclease (SNase-like)); Tery_1475 (KEGG: ava:Ava_0450 cupin region); Tery_1486 (KEGG: bha:BH3370 hypothetical protein); Tery_1531 (Hypothetical protein); Tery_1887 (KEGG: ana:all2512 transcriptional regulator); Tery_1917 (PFAM: von Willebrand factor, type A); Tery_2257 (Hypothetical protein); Tery_2367 (KEGG: ava:Ava_1104 hypothetical protein); Tery_2368 (PFAM: von Willebrand factor, type A); Tery_2459 (SMART: Clostridial hydrophobic); Tery_2828 (Uncharacterized protein with protein kinase and helix-hairpin-helix DN); Tery_2946 (TIGRFAM: methyltransferase FkbM family); Tery_3032 (PFAM: Cupin 4); Tery_3033 (PFAM: Sucraseferredoxin-like); Tery_3034 (Hypothetical protein); Tery_3347 (KEGG: ana:all3391 hypothetical protein); Tery_3444 (KEGG: ava:Ava_2014 hypothetical protein); Tery_3508 (KEGG: tfu:Tfu_0599 hypothetical protein); Tery_3509 (KEGG: sha:SH2426 hypothetical protein); Tery_3876 (PFAM: beta-lactamase); Tery_3905 (DNA adenine methylase); Tery_3906 (KEGG: ctc:CTC00388 hypothetical protein); Tery_3944 (Muramidase (phage lambda lysozyme)-like); Tery_4061 (PFAM: protein of unknown function UPF0136); Tery_4108 (PFAM: CopG-like DNA-binding); Tery_4593 (KEGG: ava:Ava_2365 hypothetical protein); Tery_4636 (KEGG: ana:alr4850 hypothetical protein); Tery_4772 (Anaerobic ribonucleoside-triphosphate reductase activating protein); Tery_4946 (PFAM: protein of unknown function DUF847) -> Mixed, incl. Beta-lactamase enzyme family, and Von Willebrand factor, type A
Tery_0337 (KEGG: ava:Ava_A0007 hypothetical protein); Tery_0407 (PFAM: nuclease (SNase-like)); Tery_1486 (KEGG: bha:BH3370 hypothetical protein); Tery_1531 (Hypothetical protein); Tery_1887 (KEGG: ana:all2512 transcriptional regulator); Tery_1917 (PFAM: von Willebrand factor, type A); Tery_2257 (Hypothetical protein); Tery_2367 (KEGG: ava:Ava_1104 hypothetical protein); Tery_2368 (PFAM: von Willebrand factor, type A); Tery_2459 (SMART: Clostridial hydrophobic); Tery_2828 (Uncharacterized protein with protein kinase and helix-hairpin-helix DN); Tery_2946 (TIGRFAM: methyltransferase FkbM family); Tery_3444 (KEGG: ava:Ava_2014 hypothetical protein); Tery_3508 (KEGG: tfu:Tfu_0599 hypothetical protein); Tery_3509 (KEGG: sha:SH2426 hypothetical protein); Tery_3876 (PFAM: beta-lactamase); Tery_3905 (DNA adenine methylase); Tery_3906 (KEGG: ctc:CTC00388 hypothetical protein); Tery_3944 (Muramidase (phage lambda lysozyme)-like); Tery_4108 (PFAM: CopG-like DNA-binding); Tery_4636 (KEGG: ana:alr4850 hypothetical protein); Tery_4772 (Anaerobic ribonucleoside-triphosphate reductase activating protein); Tery_4946 (PFAM: protein of unknown function DUF847) -> Mixed, incl. Beta-lactamase enzyme family, and Von Willebrand factor, type A
Tery_0337 (KEGG: ava:Ava_A0007 hypothetical protein); Tery_0407 (PFAM: nuclease (SNase-like)); Tery_1486 (KEGG: bha:BH3370 hypothetical protein); Tery_2257 (Hypothetical protein); Tery_2459 (SMART: Clostridial hydrophobic); Tery_2946 (TIGRFAM: methyltransferase FkbM family); Tery_3508 (KEGG: tfu:Tfu_0599 hypothetical protein); Tery_3509 (KEGG: sha:SH2426 hypothetical protein); Tery_3876 (PFAM: beta-lactamase); Tery_3944 (Muramidase (phage lambda lysozyme)-like); Tery_4108 (PFAM: CopG-like DNA-binding); Tery_4946 (PFAM: protein of unknown function DUF847) -> Mixed, incl. Beta-lactamase enzyme family, and Sister chromatid cohesion
Tery_1486 (KEGG: bha:BH3370 hypothetical protein); Tery_2459 (SMART: Clostridial hydrophobic); Tery_3508 (KEGG: tfu:Tfu_0599 hypothetical protein); Tery_3509 (KEGG: sha:SH2426 hypothetical protein); Tery_4108 (PFAM: CopG-like DNA-binding); Tery_4946 (PFAM: protein of unknown function DUF847) -> Mixed, incl. Arc-type ribbon-helix-helix, and Sulfotransferase family
Tery_1531 (Hypothetical protein); Tery_1917 (PFAM: von Willebrand factor, type A); Tery_2367 (KEGG: ava:Ava_1104 hypothetical protein); Tery_2368 (PFAM: von Willebrand factor, type A); Tery_2828 (Uncharacterized protein with protein kinase and helix-hairpin-helix DN) -> Protein kinase domain, and Protein dephosphorylation
Tery_1475 (KEGG: ava:Ava_0450 cupin region); Tery_3032 (PFAM: Cupin 4); Tery_3033 (PFAM: Sucraseferredoxin-like); Tery_3034 (Hypothetical protein); Tery_3347 (KEGG: ana:all3391 hypothetical protein); Tery_4061 (PFAM: protein of unknown function UPF0136); Tery_4593 (KEGG: ava:Ava_2365 hypothetical protein) -> Mixed, incl. Post-translational protein modification, and Oxidoreductase activity, acting on single donors with incorporation of molecular oxygen, incorporation of two atoms of oxygen
Tery_0020 (Transposase); Tery_0035 (Hypothetical protein); Tery_0181 (PFAM: cytochrome P450); Tery_0200 (Transposase); Tery_0204 (Transposase); Tery_0425 (TIGRFAM: Protein splicing (intein) site); Tery_0428 (KEGG: ava:Ava_1670 RP ribonucleotide reductase-like); Tery_0433 (KEGG: syf:Synpcc7942_1609 protein splicing (intein) site); Tery_0457 (PFAM: zinc finger, SWIM-type); Tery_0902 (PFAM: protein of unknown function DUF1568); Tery_1008 (Transposase); Tery_1134 (KEGG: ava:Ava_3446 hypothetical protein); Tery_1543 (Protein splicing site); Tery_1608 (Transposase); Tery_2122 (PFAM: protein of unknown function DUF790); Tery_2153 (KEGG: ath:At3g25805 expressed protein); Tery_2225 (KEGG: ana:alr1535 hypothetical protein); Tery_2402 (Transposase); Tery_2699 (KEGG: ava:Ava_3145 putative ATP-dependent DNA helicase DinG); Tery_2730 (Transposase); Tery_2784 (Transposase); Tery_2923 (Transposase); rpoA (DNA-directed RNA polymerase, alpha subunit); Tery_3170 (Transposase); Tery_3390 (PFAM: Domain of unknown function DUF1745); rpoZ (DNA-directed RNA polymerase, omega subunit); Tery_3606 (Transposase); Tery_3613 (Transposase); Tery_3750 (PFAM: NUDIX hydrolase); Tery_3761 (Transposase); Tery_4083 (KEGG: ana:all2344 unknown protein); Tery_4084 (KEGG: ana:alr2345 hypothetical protein); Tery_4085 (Hypothetical protein); Tery_4226 (Transposase); Tery_4293 (Transposase); Tery_4412 (PFAM: helicase-like type III restriction enzyme, res subunit DEAD/DEAH); Tery_4475 (Transposase); Tery_4496 (Hypothetical protein); Tery_4780 (Transposase); Tery_4837 (Transposase); Tery_5010 (Transposase) -> Mostly uncharacterized, incl. Winged helix-turn helix domain, and Ribonucleoside-triphosphate reductase activity
Tery_0035 (Hypothetical protein); Tery_0181 (PFAM: cytochrome P450); Tery_0200 (Transposase); Tery_0204 (Transposase); Tery_0457 (PFAM: zinc finger, SWIM-type); Tery_1134 (KEGG: ava:Ava_3446 hypothetical protein); Tery_1543 (Protein splicing site); Tery_1608 (Transposase); Tery_2122 (PFAM: protein of unknown function DUF790); Tery_2225 (KEGG: ana:alr1535 hypothetical protein); Tery_2402 (Transposase); Tery_2699 (KEGG: ava:Ava_3145 putative ATP-dependent DNA helicase DinG); rpoA (DNA-directed RNA polymerase, alpha subunit); Tery_3170 (Transposase); rpoZ (DNA-directed RNA polymerase, omega subunit); Tery_3613 (Transposase); Tery_4412 (PFAM: helicase-like type III restriction enzyme, res subunit DEAD/DEAH); Tery_4475 (Transposase); Tery_4780 (Transposase); Tery_4837 (Transposase); Tery_5010 (Transposase) -> Mostly uncharacterized, incl. RNA polymerase, and Helicase superfamily c-terminal domain
Tery_0181 (PFAM: cytochrome P450); Tery_0200 (Transposase); Tery_0204 (Transposase); Tery_1134 (KEGG: ava:Ava_3446 hypothetical protein); Tery_2122 (PFAM: protein of unknown function DUF790); Tery_2402 (Transposase); Tery_2699 (KEGG: ava:Ava_3145 putative ATP-dependent DNA helicase DinG); rpoA (DNA-directed RNA polymerase, alpha subunit); Tery_3170 (Transposase); rpoZ (DNA-directed RNA polymerase, omega subunit); Tery_3613 (Transposase); Tery_4412 (PFAM: helicase-like type III restriction enzyme, res subunit DEAD/DEAH); Tery_4475 (Transposase); Tery_4837 (Transposase); Tery_5010 (Transposase) -> Mixed, incl. RNA polymerase, and Tc1-like transposase, DDE domain
Tery_0200 (Transposase); Tery_0204 (Transposase); Tery_1134 (KEGG: ava:Ava_3446 hypothetical protein); Tery_2699 (KEGG: ava:Ava_3145 putative ATP-dependent DNA helicase DinG); rpoA (DNA-directed RNA polymerase, alpha subunit); Tery_3170 (Transposase); rpoZ (DNA-directed RNA polymerase, omega subunit); Tery_3613 (Transposase); Tery_4837 (Transposase); Tery_5010 (Transposase) -> Mixed, incl. RNA polymerase, and Tc1-like transposase, DDE domain
Tery_1134 (KEGG: ava:Ava_3446 hypothetical protein); Tery_2699 (KEGG: ava:Ava_3145 putative ATP-dependent DNA helicase DinG); rpoA (DNA-directed RNA polymerase, alpha subunit); rpoZ (DNA-directed RNA polymerase, omega subunit); Tery_4837 (Transposase) -> RNA polymerase, and DNA-templated transcription, initiation
secE (Protein translocase subunit secE/sec61 gamma); Tery_1010 (Preprotein translocase, SecG subunit); secY (Protein translocase subunit secY/sec61 alpha); secA (Protein translocase subunit secA); Tery_4710 (PFAM: 60 kDa inner membrane insertion protein) -> Translocation
Tery_0020 (Transposase); Tery_0425 (TIGRFAM: Protein splicing (intein) site); Tery_0428 (KEGG: ava:Ava_1670 RP ribonucleotide reductase-like); Tery_0433 (KEGG: syf:Synpcc7942_1609 protein splicing (intein) site); Tery_0902 (PFAM: protein of unknown function DUF1568); Tery_1008 (Transposase); Tery_2153 (KEGG: ath:At3g25805 expressed protein); Tery_2730 (Transposase); Tery_2784 (Transposase); Tery_2923 (Transposase); Tery_3390 (PFAM: Domain of unknown function DUF1745); Tery_3606 (Transposase); Tery_3750 (PFAM: NUDIX hydrolase); Tery_3761 (Transposase); Tery_4083 (KEGG: ana:all2344 unknown protein); Tery_4084 (KEGG: ana:alr2345 hypothetical protein); Tery_4085 (Hypothetical protein); Tery_4226 (Transposase); Tery_4293 (Transposase); Tery_4496 (Hypothetical protein) -> Mixed, incl. Winged helix-turn helix domain, and Ribonucleoside-triphosphate reductase activity
Tery_0020 (Transposase); Tery_0425 (TIGRFAM: Protein splicing (intein) site); Tery_0428 (KEGG: ava:Ava_1670 RP ribonucleotide reductase-like); Tery_0433 (KEGG: syf:Synpcc7942_1609 protein splicing (intein) site); Tery_0902 (PFAM: protein of unknown function DUF1568); Tery_1008 (Transposase); Tery_2153 (KEGG: ath:At3g25805 expressed protein); Tery_2730 (Transposase); Tery_2784 (Transposase); Tery_2923 (Transposase); Tery_3750 (PFAM: NUDIX hydrolase); Tery_3761 (Transposase); Tery_4226 (Transposase); Tery_4293 (Transposase); Tery_4496 (Hypothetical protein) -> Mixed, incl. Winged helix-turn helix domain, and Ribonucleoside-triphosphate reductase activity
Tery_0020 (Transposase); Tery_2153 (KEGG: ath:At3g25805 expressed protein); Tery_2730 (Transposase); Tery_4293 (Transposase); Tery_4496 (Hypothetical protein) -> Mixed, incl. Peptidase U32, and Winged helix-turn helix domain
Tery_0425 (TIGRFAM: Protein splicing (intein) site); Tery_0428 (KEGG: ava:Ava_1670 RP ribonucleotide reductase-like); Tery_0433 (KEGG: syf:Synpcc7942_1609 protein splicing (intein) site); Tery_1008 (Transposase); Tery_3750 (PFAM: NUDIX hydrolase) -> Ribonucleoside-triphosphate reductase activity, and NUDIX domain
Tery_0385 (RNA polymerase, sigma-24 subunit, ECF subfamily); Tery_0388 (Hypothetical protein); Tery_0389 (KEGG: rsp:RSP_4063 hypothetical protein); Tery_0606 (Conserved hypothetical protein); Tery_1195 (PFAM: PilT protein-like deoxyribonuclease/rho motif-related TRAM); Tery_1453 (KEGG: hch:HCH_00727 hypothetical protein); Tery_2436 (TIGRFAM: ribosomal-protein-alanine acetyltransferase); Tery_2553 (RNA polymerase, sigma-24 subunit, ECF subfamily); Tery_2898 (PFAM: peptidase S1 and S6, chymotrypsin/Hap); Tery_4370 (RNA polymerase, sigma-24 subunit, ECF subfamily); Tery_4371 (KEGG: ava:Ava_4934 predicted transmembrane transcriptional regulator (); Tery_4379 (Holliday junction resolvase YqgF); Tery_4444 (Transcriptional regulator, XRE family) -> Mixed, incl. RNA polymerase sigma-70 like, and PIN domain
Tery_0385 (RNA polymerase, sigma-24 subunit, ECF subfamily); Tery_1453 (KEGG: hch:HCH_00727 hypothetical protein); Tery_2553 (RNA polymerase, sigma-24 subunit, ECF subfamily); Tery_4370 (RNA polymerase, sigma-24 subunit, ECF subfamily); Tery_4371 (KEGG: ava:Ava_4934 predicted transmembrane transcriptional regulator () -> RNA polymerase sigma-70 like, and Negative regulation of RNA metabolic process
Tery_0085 (PFAM: sulfotransferase); Tery_0100 (PFAM: Na-Ca exchanger/integrin-beta4); Tery_0274 (PFAM: sulfotransferase); Tery_0387 (Cadherin); Tery_0397 (Phage Tail Collar); Tery_0405 (PFAM: Hemolysin-type calcium-binding region); Tery_0419 (PFAM: Hemolysin-type calcium-binding region); Tery_0424 (PFAM: Hemolysin-type calcium-binding region); Tery_0488 (PFAM: peptidase S8 and S53, subtilisin, kexin, sedolisin Hemolysin-typ); Tery_0591 (FG-GAP); Tery_0598 (PFAM: protein of unknown function DUF262); Tery_0599 (PFAM: Na-Ca exchanger/integrin-beta4 peptidase-like FG-GAP); Tery_0601 (PFAM: Na-Ca exchanger/integrin-beta4 peptidase-like FG-GAP); Tery_0623 (PFAM: secretion protein HlyD); Tery_0657 (PFAM: Na-Ca exchanger/integrin-beta4 peptidase-like FG-GAP); Tery_0803 (Hypothetical protein); Tery_1351 (Chromosome segregation ATPase-like protein); Tery_1352 (Cyclic nucleotide-regulated ABC bacteriocin/lantibiotic exporters); Tery_1353 (KEGG: ana:all1363 hypothetical protein); Tery_1355 (PFAM: Hemolysin-type calcium-binding region); Tery_1356 (PFAM: glycosyl transferase, group 1); Tery_1450 (PFAM: Hemolysin-type calcium-binding region); Tery_1623 (KEGG: bja:bll7673 hypothetical protein); Tery_1772 (PFAM: Na-Ca exchanger/integrin-beta4 peptidase-like FG-GAP); Tery_1773 (PFAM: Na-Ca exchanger/integrin-beta4 FG-GAP); Tery_1884 (PFAM: peptidase S1 and S6, chymotrypsin/Hap Hemolysin-type calcium-bin); Tery_1890 (PFAM: von Willebrand factor, type A Integrin, beta chain-like peptidas); Tery_1906 (PFAM: Na-Ca exchanger/integrin-beta4 peptidase-like FG-GAP); Tery_1927 (KEGG: ava:Ava_3160 hemolysin-type calcium-binding region); Tery_1974 (Peptidase-like); Tery_2034 (KEGG: hch:HCH_02583 RTX toxins and related Ca2+-binding protein); Tery_2037 (PFAM: peptidase S8 and S53, subtilisin, kexin, sedolisin von Willebran); Tery_2038 (FG-GAP); Tery_2055 (PFAM: Hemolysin-type calcium-binding region); Tery_2110 (PFAM: sulfotransferase); Tery_2307 (PFAM: Hemolysin-type calcium-binding region); Tery_2318 (Hypothetical protein); Tery_2591 (Cadherin); Tery_2592 (Hypothetical protein); Tery_2593 (Periplasmic protein TonB links inner and outer membranes-like); Tery_2710 (PFAM: Hemolysin-type calcium-binding region); Tery_2809 (PFAM: TPR repeat Tetratricopeptide TPR_2); Tery_2814 (PFAM: peptidase-like); Tery_3216 (KEGG: bja:bll7673 hypothetical protein); Tery_3359 (PFAM: peptidase S8 and S53, subtilisin, kexin, sedolisin von Willebran); Tery_3408 (PFAM: Hemolysin-type calcium-binding region Na-Ca exchanger/integrin-b); Tery_3470 (PFAM: Hemolysin-type calcium-binding region); Tery_3830 (TIGRFAM: filamentous haemagglutinin family outer membrane protein); Tery_3878 (PFAM: lipase Hemolysin-type calcium-binding region); Tery_3919 (PFAM: Hemolysin-type calcium-binding region); Tery_3936 (PFAM: Na-Ca exchanger/integrin-beta4 peptidase-like FG-GAP); Tery_4191 (PFAM: Hemolysin-type calcium-binding region); Tery_4192 (PFAM: Hemolysin-type calcium-binding region); Tery_4303 (Peptidase-like); Tery_4420 (KEGG: syw:SYNW0985 hypothetical protein); Tery_4497 (PFAM: Na-Ca exchanger/integrin-beta4 FG-GAP); Tery_4498 (PFAM: Na-Ca exchanger/integrin-beta4 peptidase-like FG-GAP); Tery_4644 (PFAM: Allergen V5/Tpx-1 related Hemolysin-type calcium-binding region); Tery_4891 (KEGG: syn:slr0364 hypothetical protein); Tery_5023 (Multicopper oxidase, type 2) -> Serralysin-like metalloprotease, C-terminal, and FG-GAP repeat
Tery_0100 (PFAM: Na-Ca exchanger/integrin-beta4); Tery_0387 (Cadherin); Tery_0405 (PFAM: Hemolysin-type calcium-binding region); Tery_0419 (PFAM: Hemolysin-type calcium-binding region); Tery_0424 (PFAM: Hemolysin-type calcium-binding region); Tery_0488 (PFAM: peptidase S8 and S53, subtilisin, kexin, sedolisin Hemolysin-typ); Tery_0591 (FG-GAP); Tery_0598 (PFAM: protein of unknown function DUF262); Tery_0599 (PFAM: Na-Ca exchanger/integrin-beta4 peptidase-like FG-GAP); Tery_0601 (PFAM: Na-Ca exchanger/integrin-beta4 peptidase-like FG-GAP); Tery_0623 (PFAM: secretion protein HlyD); Tery_0657 (PFAM: Na-Ca exchanger/integrin-beta4 peptidase-like FG-GAP); Tery_0803 (Hypothetical protein); Tery_1351 (Chromosome segregation ATPase-like protein); Tery_1352 (Cyclic nucleotide-regulated ABC bacteriocin/lantibiotic exporters); Tery_1353 (KEGG: ana:all1363 hypothetical protein); Tery_1355 (PFAM: Hemolysin-type calcium-binding region); Tery_1356 (PFAM: glycosyl transferase, group 1); Tery_1450 (PFAM: Hemolysin-type calcium-binding region); Tery_1623 (KEGG: bja:bll7673 hypothetical protein); Tery_1773 (PFAM: Na-Ca exchanger/integrin-beta4 FG-GAP); Tery_1884 (PFAM: peptidase S1 and S6, chymotrypsin/Hap Hemolysin-type calcium-bin); Tery_1906 (PFAM: Na-Ca exchanger/integrin-beta4 peptidase-like FG-GAP); Tery_1927 (KEGG: ava:Ava_3160 hemolysin-type calcium-binding region); Tery_1974 (Peptidase-like); Tery_2034 (KEGG: hch:HCH_02583 RTX toxins and related Ca2+-binding protein); Tery_2037 (PFAM: peptidase S8 and S53, subtilisin, kexin, sedolisin von Willebran); Tery_2038 (FG-GAP); Tery_2055 (PFAM: Hemolysin-type calcium-binding region); Tery_2307 (PFAM: Hemolysin-type calcium-binding region); Tery_2318 (Hypothetical protein); Tery_2591 (Cadherin); Tery_2592 (Hypothetical protein); Tery_2593 (Periplasmic protein TonB links inner and outer membranes-like); Tery_2710 (PFAM: Hemolysin-type calcium-binding region); Tery_2814 (PFAM: peptidase-like); Tery_3216 (KEGG: bja:bll7673 hypothetical protein); Tery_3359 (PFAM: peptidase S8 and S53, subtilisin, kexin, sedolisin von Willebran); Tery_3408 (PFAM: Hemolysin-type calcium-binding region Na-Ca exchanger/integrin-b); Tery_3470 (PFAM: Hemolysin-type calcium-binding region); Tery_3830 (TIGRFAM: filamentous haemagglutinin family outer membrane protein); Tery_3878 (PFAM: lipase Hemolysin-type calcium-binding region); Tery_3919 (PFAM: Hemolysin-type calcium-binding region); Tery_3936 (PFAM: Na-Ca exchanger/integrin-beta4 peptidase-like FG-GAP); Tery_4191 (PFAM: Hemolysin-type calcium-binding region); Tery_4192 (PFAM: Hemolysin-type calcium-binding region); Tery_4303 (Peptidase-like); Tery_4420 (KEGG: syw:SYNW0985 hypothetical protein); Tery_4497 (PFAM: Na-Ca exchanger/integrin-beta4 FG-GAP); Tery_4498 (PFAM: Na-Ca exchanger/integrin-beta4 peptidase-like FG-GAP); Tery_4644 (PFAM: Allergen V5/Tpx-1 related Hemolysin-type calcium-binding region); Tery_4891 (KEGG: syn:slr0364 hypothetical protein); Tery_5023 (Multicopper oxidase, type 2) -> Serralysin-like metalloprotease, C-terminal, and FG-GAP repeat
Tery_0100 (PFAM: Na-Ca exchanger/integrin-beta4); Tery_0387 (Cadherin); Tery_0405 (PFAM: Hemolysin-type calcium-binding region); Tery_0419 (PFAM: Hemolysin-type calcium-binding region); Tery_0424 (PFAM: Hemolysin-type calcium-binding region); Tery_0488 (PFAM: peptidase S8 and S53, subtilisin, kexin, sedolisin Hemolysin-typ); Tery_0591 (FG-GAP); Tery_0623 (PFAM: secretion protein HlyD); Tery_0657 (PFAM: Na-Ca exchanger/integrin-beta4 peptidase-like FG-GAP); Tery_0803 (Hypothetical protein); Tery_1351 (Chromosome segregation ATPase-like protein); Tery_1352 (Cyclic nucleotide-regulated ABC bacteriocin/lantibiotic exporters); Tery_1353 (KEGG: ana:all1363 hypothetical protein); Tery_1355 (PFAM: Hemolysin-type calcium-binding region); Tery_1356 (PFAM: glycosyl transferase, group 1); Tery_1450 (PFAM: Hemolysin-type calcium-binding region); Tery_1623 (KEGG: bja:bll7673 hypothetical protein); Tery_1773 (PFAM: Na-Ca exchanger/integrin-beta4 FG-GAP); Tery_1884 (PFAM: peptidase S1 and S6, chymotrypsin/Hap Hemolysin-type calcium-bin); Tery_1906 (PFAM: Na-Ca exchanger/integrin-beta4 peptidase-like FG-GAP); Tery_1927 (KEGG: ava:Ava_3160 hemolysin-type calcium-binding region); Tery_1974 (Peptidase-like); Tery_2034 (KEGG: hch:HCH_02583 RTX toxins and related Ca2+-binding protein); Tery_2038 (FG-GAP); Tery_2055 (PFAM: Hemolysin-type calcium-binding region); Tery_2307 (PFAM: Hemolysin-type calcium-binding region); Tery_2318 (Hypothetical protein); Tery_2593 (Periplasmic protein TonB links inner and outer membranes-like); Tery_2710 (PFAM: Hemolysin-type calcium-binding region); Tery_2814 (PFAM: peptidase-like); Tery_3216 (KEGG: bja:bll7673 hypothetical protein); Tery_3359 (PFAM: peptidase S8 and S53, subtilisin, kexin, sedolisin von Willebran); Tery_3408 (PFAM: Hemolysin-type calcium-binding region Na-Ca exchanger/integrin-b); Tery_3470 (PFAM: Hemolysin-type calcium-binding region); Tery_3830 (TIGRFAM: filamentous haemagglutinin family outer membrane protein); Tery_3878 (PFAM: lipase Hemolysin-type calcium-binding region); Tery_3919 (PFAM: Hemolysin-type calcium-binding region); Tery_3936 (PFAM: Na-Ca exchanger/integrin-beta4 peptidase-like FG-GAP); Tery_4191 (PFAM: Hemolysin-type calcium-binding region); Tery_4192 (PFAM: Hemolysin-type calcium-binding region); Tery_4303 (Peptidase-like); Tery_4420 (KEGG: syw:SYNW0985 hypothetical protein); Tery_4497 (PFAM: Na-Ca exchanger/integrin-beta4 FG-GAP); Tery_4498 (PFAM: Na-Ca exchanger/integrin-beta4 peptidase-like FG-GAP); Tery_4644 (PFAM: Allergen V5/Tpx-1 related Hemolysin-type calcium-binding region); Tery_4891 (KEGG: syn:slr0364 hypothetical protein); Tery_5023 (Multicopper oxidase, type 2) -> RTX calcium-binding nonapeptide repeat, and Domains in Na-Ca exchangers and integrin-beta4
Tery_0100 (PFAM: Na-Ca exchanger/integrin-beta4); Tery_0387 (Cadherin); Tery_0405 (PFAM: Hemolysin-type calcium-binding region); Tery_0419 (PFAM: Hemolysin-type calcium-binding region); Tery_0424 (PFAM: Hemolysin-type calcium-binding region); Tery_0591 (FG-GAP); Tery_0623 (PFAM: secretion protein HlyD); Tery_0803 (Hypothetical protein); Tery_1351 (Chromosome segregation ATPase-like protein); Tery_1352 (Cyclic nucleotide-regulated ABC bacteriocin/lantibiotic exporters); Tery_1353 (KEGG: ana:all1363 hypothetical protein); Tery_1355 (PFAM: Hemolysin-type calcium-binding region); Tery_1356 (PFAM: glycosyl transferase, group 1); Tery_1450 (PFAM: Hemolysin-type calcium-binding region); Tery_1623 (KEGG: bja:bll7673 hypothetical protein); Tery_1773 (PFAM: Na-Ca exchanger/integrin-beta4 FG-GAP); Tery_1884 (PFAM: peptidase S1 and S6, chymotrypsin/Hap Hemolysin-type calcium-bin); Tery_1927 (KEGG: ava:Ava_3160 hemolysin-type calcium-binding region); Tery_1974 (Peptidase-like); Tery_2034 (KEGG: hch:HCH_02583 RTX toxins and related Ca2+-binding protein); Tery_2038 (FG-GAP); Tery_2055 (PFAM: Hemolysin-type calcium-binding region); Tery_2307 (PFAM: Hemolysin-type calcium-binding region); Tery_2318 (Hypothetical protein); Tery_2593 (Periplasmic protein TonB links inner and outer membranes-like); Tery_2710 (PFAM: Hemolysin-type calcium-binding region); Tery_3216 (KEGG: bja:bll7673 hypothetical protein); Tery_3408 (PFAM: Hemolysin-type calcium-binding region Na-Ca exchanger/integrin-b); Tery_3878 (PFAM: lipase Hemolysin-type calcium-binding region); Tery_3919 (PFAM: Hemolysin-type calcium-binding region); Tery_3936 (PFAM: Na-Ca exchanger/integrin-beta4 peptidase-like FG-GAP); Tery_4191 (PFAM: Hemolysin-type calcium-binding region); Tery_4192 (PFAM: Hemolysin-type calcium-binding region); Tery_4303 (Peptidase-like); Tery_4420 (KEGG: syw:SYNW0985 hypothetical protein); Tery_4644 (PFAM: Allergen V5/Tpx-1 related Hemolysin-type calcium-binding region); Tery_4891 (KEGG: syn:slr0364 hypothetical protein); Tery_5023 (Multicopper oxidase, type 2) -> RTX calcium-binding nonapeptide repeat, and Peptidase M10, metallopeptidase
